L-threonine biosynthesis in Ferrimonas sediminum

Class: Amino-acid biosynthesis. Proteins placed by automatic annotation (unreviewed entries).

Sub-pathway: L-threonine from L-aspartate
Step 1 of 5: aspartate kinase (EC 2.7.2.4). Genes: SAMN04488540_102252 (A0A1G8M3C0), SAMN04488540_1044 (A0A1G8PK97)
  L-aspartate + ATP = 4-phospho-L-aspartate + ADP [RHEA:23776]
Step 1 of 5: aspartate kinase (EC 2.7.2.4); homoserine dehydrogenase (EC 1.1.1.3). Genes: SAMN04488540_101257 (A0A1G8K4Y9), SAMN04488540_104162 (A0A1G8Q2E8)
  L-aspartate + ATP = 4-phospho-L-aspartate + ADP [RHEA:23776]
  L-homoserine + NAD(+) = L-aspartate 4-semialdehyde + NADH + H(+) [RHEA:15757]
  L-homoserine + NADP(+) = L-aspartate 4-semialdehyde + NADPH + H(+) [RHEA:15761]
Step 2 of 5: aspartate-semialdehyde dehydrogenase (EC 1.2.1.11). Genes: asd (SAMN04488540_11456, A0A1G8X339), asd (SAMN04488540_11619, A0A1G8XW30)
  L-aspartate 4-semialdehyde + phosphate + NADP(+) = 4-phospho-L-aspartate + NADPH + H(+) [RHEA:24284]
Step 4 of 5: homoserine kinase (EC 2.7.1.39). Genes: thrB (SAMN04488540_104161, A0A1G8Q1S7)
  L-homoserine + ATP = O-phospho-L-homoserine + ADP + H(+) [RHEA:13985]
Step 5 of 5: threonine synthase (EC 4.2.3.1). Genes: SAMN04488540_104160 (A0A1G8Q1V4)
  O-phospho-L-homoserine + H2O = L-threonine + phosphate [RHEA:10840]
